Integrated stress response (ISR) signaling pathway - Trichoderma asperellum
KEGG pathway tasp04156
Organism: Trichoderma asperellum (Eukaryotes > Fungi > Ascomycetes > Sordariomycetes)
Genes are placed on KEGG's reference pathway by orthology. The organism may not use every step.
Class: Cellular Processes > Cell growth and death

## Genes
- TrAFT101_001514 (36611884): translation initiation factor 2 subunit 1 [K03237]
- TrAFT101_006918 (36616879): translation initiation factor 2 subunit 2 [K03238]
- TrAFT101_009685 (36610214): translation initiation factor eIF-2B subunit alpha [K03239]
- TrAFT101_003226 (36617885): translation initiation factor eIF-2B subunit epsilon [K03240]
- TrAFT101_004823 (36619332): translation initiation factor eIF-2B subunit gamma [K03241]
- GCD11 (36607328): translation initiation factor 2 subunit 3 [K03242]
- TrAFT101_008374 (36608093): translation initiation factor eIF-2B subunit delta [K03680]
- TrAFT101_006135 (36616552): translation initiation factor eIF-2B subunit beta [K03754]
- TrAFT101_000840 (36614259): molecular chaperone DnaK [K04043]
- HSP60 (36607899): chaperonin GroEL [K04077; EC 5.6.1.7]
- TrAFT101_009213 (36609635): molecular chaperone HtpG [K04079]
- PPH3 (36617588): serine/threonine-protein phosphatase PP1 catalytic subunit [K06269; EC 3.1.3.16]
- PZH1 (36618168): serine/threonine-protein phosphatase PP1 catalytic subunit [K06269; EC 3.1.3.16]
- TrAFT101_003140 (36607778): serine/threonine-protein kinase mTOR [K07203; EC 2.7.11.1]
- TrAFT101_002558 (36607810): regulatory associated protein of mTOR [K07204]
- TrAFT101_003954 (36607343): glutathione-specific gamma-glutamylcyclotransferase [K07232; EC 4.3.2.7]
- TrAFT101_003520 (36617655): target of rapamycin complex subunit LST8 [K08266]
- ATG8 (36609456): GABA(A) receptor-associated protein [K08341]
- PIM1 (36617772): ATP-dependent Lon protease [K08675; EC 3.4.21.53]
- GRP78 (36610692): endoplasmic reticulum chaperone BiP [K09490; EC 5.6.1.10]
- TrAFT101_003833 (36617619): telomere length regulation protein [K11137]
- TrAFT101_008631 (36618020): eukaryotic translation initiation factor 2-alpha kinase 4 [K16196; EC 2.7.11.1]
- TrAFT101_010404 (36618613): TELO2-interacting protein 1 [K20403]
- TrAFT101_000645 (36614242): coiled-coil-helix-coiled-coil-helix domain-containing protein 2 [K22758]
- TrAFT101_006987 (36609017): metalloendopeptidase OMA1, mitochondrial [K23010; EC 3.4.24.-]
- TrAFT101_006989 (36615245): metalloendopeptidase OMA1, mitochondrial [K23010; EC 3.4.24.-]
- TrAFT101_005479 (36617031): metalloendopeptidase OMA1, mitochondrial [K23010; EC 3.4.24.-]
